LPS lipid A biosynthesis in Tepidanaerobacter acetatoxydans Re1

Class: Bacterial outer membrane biogenesis. Proteins placed by automatic annotation (unreviewed entries).

Member: glucosamine-1-phosphate N-acetyltransferase (EC 2.3.1.157); UDP-N-acetylglucosamine diphosphorylase (EC 2.7.7.23). Genes: glmU (TEPIRE1_0093, F4LS39)
  alpha-D-glucosamine 1-phosphate + acetyl-CoA = N-acetyl-alpha-D-glucosamine 1-phosphate + CoA + H(+) [RHEA:13725]
  N-acetyl-alpha-D-glucosamine 1-phosphate + UTP + H(+) = UDP-N-acetyl-alpha-D-glucosamine + diphosphate [RHEA:13509]
